Regulon: BnaA06g32760D targets
Species: Brassica napus
Database: PlantRegMap
Method: promoter motif matches that lie in conserved elements or pass the FunTFBS conservation filter

Targets with a functional binding site (FunTFBS) (55):
BnaC03g72670D, BnaC03g14940D, BnaC06g27490D, BnaCnng74800D, BnaC01g07600D, BnaA01g25570D, BnaC04g03960D, BnaA05g05140D, BnaC02g25700D, BnaA04g26460D, BnaA03g39570D, BnaC03g31500D, BnaC04g04520D, BnaC04g40610D, BnaA01g25600D, BnaA09g48850D, BnaA04g28000D, BnaC09g38790D, BnaCnng58320D, BnaA01g20830D, BnaC09g29550D, BnaC03g11770D, BnaC03g47400D, BnaA02g00640D, BnaA07g25890D,
BnaC09g32980D, BnaC06g35190D, BnaA07g09580D, BnaA02g11820D, BnaA03g50530D, BnaC03g72690D, BnaA07g25880D, BnaA05g07090D, BnaA02g15090D, BnaA04g01980D, BnaA02g36030D, BnaA05g32150D, BnaC07g29260D, BnaC09g53890D, BNAA08G01030D, BnaC06g27500D, BnaC09g01330D, BnaA10g16390D, BnaC08g13510D, BnaC05g15780D, BnaA07g31380D, BnaA01g23310D, BnaA10g11290D, BnaC04g50490D, BnaA04g12910D,
BnaA07g09010D, BnaC08g47570D, BnaA07g21300D, BnaC01g20780D, BnaC08g29250D
